One subsystem of EMBL GEMs Congregibacter litoralis KT71, a genome-scale metabolic model of Congregibacter litoralis KT71: 5 reactions and 7 genes.
The model file names no subsystems; reactions are grouped by the subsystem or pathway that their identifiers have in BiGG, VMH, KEGG or MetaCyc, so a group may be only a fragment of its pathway.

1. Allantoinase, EC 3.5.2.5
   Allantoin + H2O -> Allantoate + H+  (cytosol)
   Genes: WP_008292443.1 or WP_008293699.1 or WP_008296136.1

2. GLYCL 2, EC 2.1.2.10
   CO2 + 5,10-Methylenetetrahydrofolate + NADH + Ammonium -> Glycine + NAD+ + 5,6,7,8-Tetrahydrofolate  (cytosol)
   Genes: WP_008293114.1

3. Ferredoxin-nitrate reductase, EC 1.7.7.2
   2 H+ + Nitrate + 2 Reduced ferredoxin -> H2O + Nitrite + 2 Oxidized ferredoxin  (cytosol)
   Genes: WP_008292725.1

4. Nitrite Reductase (Ubiquinole-8, periplasm)
   3 Ubiquinol-8 [cytosol] + 2 H+ [periplasm] + Nitrite [periplasm] -> 3 Ubiquinone-8 [cytosol] + 2 H2O [periplasm] + Ammonium [periplasm]

5. Ureidoglycolate hydrolase, EC 3.5.3.19
   2 H+ + H2O + (-)-Ureidoglycolate -> CO2 + Glyoxylate + 2 Ammonium  (cytosol)
   Genes: WP_008295379.1 or WP_008295600.1

Genes: WP_008292443.1, WP_008293699.1, WP_008296136.1, WP_008293114.1, WP_008292725.1, WP_008295379.1, WP_008295600.1

Subsystem: Nitrogen metabolism